Organism: Alkalicoccus saliphilus. Proteins placed by automatic annotation (unreviewed entries).

Sub-pathway: CoA from (R)-pantothenate
Step 1 of 5: pantothenate kinase (EC 2.7.1.33). Genes: coaA (C6Y45_14875, A0A2T4U2X5), coaX (C6Y45_12830, A0A2T4U456)
  (R)-pantothenate + ATP = (R)-4'-phosphopantothenate + ADP + H(+) [RHEA:16373]
Step 3 of 5: phosphopantothenoylcysteine decarboxylase (EC 4.1.1.36); phosphopantothenate--cysteine ligase (CTP) (EC 6.3.2.5). Genes: coaBC (C6Y45_04990, A0A2T4U8E3)
  N-[(R)-4-phosphopantothenoyl]-L-cysteine + H(+) = (R)-4'-phosphopantetheine + CO2 [RHEA:16793]
  (R)-4'-phosphopantothenate + L-cysteine + CTP = N-[(R)-4-phosphopantothenoyl]-L-cysteine + CMP + diphosphate + H(+) [RHEA:19397]
Step 4 of 5: pantetheine-phosphate adenylyltransferase (EC 2.7.7.3). Genes: coaD (C6Y45_05255, A0A2T4U8K6)
  (R)-4'-phosphopantetheine + ATP + H(+) = 3'-dephospho-CoA + diphosphate [RHEA:19801]
Step 5 of 5: dephospho-CoA kinase (EC 2.7.1.24). Genes: coaE (C6Y45_04285, A0A2T4U8Z8)
  3'-dephospho-CoA + ATP = ADP + CoA + H(+) [RHEA:18245]

Pathway: coenzyme A biosynthesis (cofactor biosynthesis) in Alkalicoccus saliphilus.
